Glutamate metabolism in Thiomicrospira pelophila DSM 1534
Subsystem of EMBL GEMs Thiomicrospira pelophila DSM 1534, a genome-scale metabolic model of Thiomicrospira pelophila DSM 1534. It holds 3 reactions and 4 genes.
The model file names no subsystems; reactions are grouped by the subsystem or pathway that their identifiers have in BiGG, VMH, KEGG or MetaCyc, so a group may be only a fragment of its pathway.

1. Glutamine synthetase, EC 6.3.1.2
   ATP + L-Glutamate + Ammonium → ADP + L-Glutamine + H+ + Phosphate  (cytosol)
   Genes: WP_029935560.1

2. Glutaminase, EC 6.3.5.5
   L-Glutamine + H2O → L-Glutamate + Ammonium  (cytosol)
   Genes: WP_029934823.1

3. Glutamate synthase (NADPH), EC 1.4.1.13
   2-Oxoglutarate + L-Glutamine + H+ + NADPH → 2 L-Glutamate + NADP+  (cytosol)
   Genes: WP_029933691.1 and WP_029933692.1